glucosinolate biosynthesis from homomethionine

Organism: Zea mays CML333
Source: MaizeGDB_E2P2_CML333 E2P2 pathway table (computationally predicted pathway/genome database)

Steps:
1. L-homomethionine + 2 dioxygen + 2 reduced [NADPH-hemoprotein reductase] => (E)-4-(methylthio)-butanaldoxime + CO2 + 3 H2O + 2 oxidized [NADPH-hemoprotein reductase] (EC 1.14.14; RXN-2206)
   no enzyme is linked to this step in the database
2. (E)-4-(methylthio)-butanaldoxime + dioxygen + a reduced [NADPH-hemoprotein reductase] => 1-aci-nitro-4-(methylsulfanyl)butane + H2O + an oxidized [NADPH-hemoprotein reductase] (RXN-11414)
   no enzyme is linked to this step in the database
3. 1-aci-nitro-4-(methylsulfanyl)butane + glutathione => (E)-1-(glutathion-S-yl)-N-hydroxy-ω-(methylsulfanyl)butan-1-imine + H2O (RXN-11422; spontaneous)
4. (E)-1-(glutathion-S-yl)-N-hydroxy-ω-(methylsulfanyl)butan-1-imine + H2O => (E)-1-(L-cysteinylglycin-S-yl)-N-hydroxy-ω-(methylsulfanyl)butan-1-imine + L-glutamate (EC 3.4.19.16; RXN-11430)
   enzyme: glucosinolate gamma-glutamyl hydrolase, encoded by Zm00026ab009830, Zm00026ab053540, Zm00026ab099780, Zm00026ab209040, Zm00026ab219600
5. (E)-1-(L-cysteinylglycin-S-yl)-N-hydroxy-ω-(methylsulfanyl)butan-1-imine + H2O => 4-(methylthio)butyl-thiohydroximate + L-seryl-glycine (EC 4.4.1; RXN-11438)
   no enzyme is linked to this step in the database
6. UDP-α-D-glucose + 4-(methylthio)butyl-thiohydroximate => H+ + 3-(methylthio)propyl-desulfoglucosinolate + UDP (EC 2.4.1.195; RXN-2208)
   no enzyme is linked to this step in the database
7. 3-(methylthio)propyl-desulfoglucosinolate + 3'-phosphoadenylyl-sulfate => adenosine 3',5'-bisphosphate + H+ + glucoiberverin (EC 2.8.2; RXN-2209)
   enzyme: enzyme, encoded by Zm00026ab053280, Zm00026ab053290
8. glucoiberverin + dioxygen + NADPH + H+ => glucoiberin + NADP+ + H2O (EC 1.14.13.237; RXN-2221)
   enzyme: aliphatic glucosinolate S-oxygenase, encoded by Zm00026ab000440, Zm00026ab022920, Zm00026ab301770
9. glucoiberin + dioxygen + H2O => 3-hydroxypropyl-glucosinolate + methanesulfonate + H+ (EC 1.14.11; RXN-2223)
   no enzyme is linked to this step in the database
10. 3-hydroxypropyl-glucosinolate + sinapoyl-CoA => 3-sinapoyloxypropylglucosinolate + coenzyme A (RXN-11445)
   no enzyme is linked to this step in the database
11. 3-hydroxypropyl-glucosinolate + benzoyl-CoA => glucomalcommin + coenzyme A (RXN-2224)
   no enzyme is linked to this step in the database
   follows step 9
12. glucoiberin + dioxygen => H+ + sinigrin + methanesulfonate (EC 1.14.11; RXN-2222)
   no enzyme is linked to this step in the database
   follows step 8

Genes (10): Zm00026ab009830, Zm00026ab053540, Zm00026ab099780, Zm00026ab209040, Zm00026ab219600, Zm00026ab053280, Zm00026ab053290, Zm00026ab000440, Zm00026ab022920, Zm00026ab301770

Identifier: PWY-1187
Pathway class: Glucosinolate Biosynthesis
Linked pathways: L-homomethionine -> L-homomethionine biosynthesis
Evidence in the reference record: experimental
References: PMID 12049923, 11402209, 19483696, 20303821, 12970475

Summary (from the reference record of this pathway):
Glucosinolates are nitrogen and sulfur containing secondary metabolites found mainly in the order Capparales, which includes crop plants such as oilseed rape, and the model plant Arabidopsis of the Brassicaceae family. Glucosinolates play an important role in plant defense. They also give the typical sharp taste and odor to many members of the Brassicaceae family such as mustard. Glucosinolates are derived from amino acids including methionine, phenylalanine and tyrosine, or tryptophan and are grouped into aliphatic, aromatic, and indolic glucosinolates, respectively. Most of our knowledge on glucosinolate metabolism came from studies in Arabidopsis. Arabidopsis accumulates over 30 different glucosinolates, of which the majority are aliphatic glucosinolates derived from chain elongated methionine (range from homomethionine to hexahomomethionine). The profile of these glucosinolates varies a lot among Arabidopsis ecotypes, a result of allelic variation of the genes involved in glucosinolate biosynthesis. The depicted pathway only illustrates one example of methionine-derived glucosinolates, specifically homomethione-derived (example here is a C3 glucosinolate; C3 referring to the number of methylene groups in the side chain). It should be noted that chain-elongated methiones are converted to their corresponding glucosinolates in a similar fashion. The conversion of aldoxime to thiohydroximate in glucosinolate biosynthesis involves the incorporation of reduced sulfur. Cysteine was previously suggested to be the sulfur-donor. Recent evidence indicates, however, glutathione is more likely to be the sulfur-donating molecule [PMID 19483696].
